A KEGG organism pathway
Organism: Paenarthrobacter nicotinovorans (Prokaryotes > Bacteria > Actinomycetota > Paenarthrobacter)
Derived from the reference map by orthology, which does not show that the pathway is active here.
Only part of this genome's gene assignments is listed here.

Reactions
- Acrylamide => Acrylic acid. Acrylic acid + Ammonia <=> Acrylamide + H2O (R05551, EC 3.5.1.4). Catalysed by amidase: JMY29_00190, JMY29_03865.
- 2-Phenylacetamide => Phenylacetic acid. 2-Phenylacetamide + H2O <=> Phenylacetic acid + Ammonia (R02540, EC 3.5.1.4). Catalysed by amidase: JMY29_00190, JMY29_03865.

The pathway described above: Styrene degradation - Paenarthrobacter nicotinovorans
KEGG pathway pnv00643
Class: Metabolism > Xenobiotics biodegradation and metabolism
